One subsystem of EMBL GEMs Agrobacterium vitis S4, a genome-scale metabolic model of Agrobacterium vitis S4: 11 reactions and 8 genes.
The model file names no subsystems; reactions are grouped by the subsystem or pathway that their identifiers have in BiGG, VMH, KEGG or MetaCyc, so a group may be only a fragment of its pathway.

1. Murein D,D-carboxypeptidase (murein5p3p) (periplasm), EC 3.4.16.4
   H2O + Two linked disacharide pentapeptide and tripeptide murein units (uncrosslinked, middle of chain) => D-Alanine + Two linked disacharide tetrapeptide and tripeptide murein units (uncrosslinked, middle of chain)  (periplasm)
   Genes: WP_015915154.1 or WP_015915958.1

2. Murein L,D-carboxypeptidase (murein4p3p) (periplasm), EC 3.4.17.13
   H2O + Two linked disacharide tetrapeptide and tripeptide murein units (uncrosslinked, middle of chain) => D-Alanine + Two linked disacharide tripeptide murein units (uncrosslinked, middle of chain)  (periplasm)

3. Murein polymerizing transglycosylase
   2 Undecaprenyl-diphospho-N-acetylmuramoyl-(N-acetylglucosamine)-L-ala-D-glu-meso-2,6-diaminopimeloyl-D-ala-D-ala [cytosol] => 2 H+ [cytosol] + 2 Undecaprenyl diphosphate [cytosol] + Two linked disacharide pentapeptide murein units (uncrosslinked, middle of chain) [periplasm]
   Genes: WP_012654728.1 or WP_012655043.1 or WP_015915714.1 or WP_015917244.1 or (WP_012654825.1 and WP_015917244.1)

4. Murein crosslinking transpeptidase 1A:(A2pm->D-ala) (periplasm)
   Two linked disacharide pentapeptide murein units (uncrosslinked, middle of chain) => D-Alanine + Two disacharide linked murein units, pentapeptide crosslinked tetrapeptide (A2pm->D-ala) (middle of chain)  (periplasm)

5. Murein D,D-carboxypeptidase (murein5px4p) (periplasm), EC 3.4.16.4
   H2O + Two disacharide linked murein units, pentapeptide crosslinked tetrapeptide (A2pm->D-ala) (middle of chain) => D-Alanine + Two disacharide linked murein units, tetrapeptide corsslinked tetrapeptide (A2pm->D-ala) (middle of chain)  (periplasm)
   Genes: WP_015915154.1 or WP_015915958.1

6. Murein crosslinking transpeptidase 1B:(A2pm->A2pm) (periplasm)
   Two linked disacharide pentapeptide murein units (uncrosslinked, middle of chain) => D-Alanyl-D-alanine + Two disacharide linked murein units, pentapeptide corsslinked tripeptide (A2pm->A2pm) (middle of chain)  (periplasm)

7. Murein D,D-carboxypeptidase (murein5p5p) (periplasm), EC 3.4.16.4
   H2O + Two linked disacharide pentapeptide murein units (uncrosslinked, middle of chain) => D-Alanine + Two linked disacharide pentapeptide and tetrapeptide murein units (uncrosslinked, middle of chain)  (periplasm)
   Genes: WP_015915154.1 or WP_015915958.1

8. Murein D,D-carboxypeptidase (murein5p4p) (periplasm), EC 3.4.16.4
   H2O + Two linked disacharide pentapeptide and tetrapeptide murein units (uncrosslinked, middle of chain) => D-Alanine + Two linked disacharide tetrapeptide murein units (uncrosslinked, middle of chain)  (periplasm)
   Genes: WP_015915154.1 or WP_015915958.1

9. Murein polymerizing transglycosylase 2 (three linked units)
   Undecaprenyl-diphospho-N-acetylmuramoyl-(N-acetylglucosamine)-L-ala-D-glu-meso-2,6-diaminopimeloyl-D-ala-D-ala [cytosol] + Two linked disacharide pentapeptide murein units (uncrosslinked, middle of chain) [periplasm] => H+ [cytosol] + Undecaprenyl diphosphate [cytosol] + Three linked disacharide pentapeptide murein units (uncrosslinked, middle of chain) [periplasm]
   Genes: WP_015917244.1 or WP_015917560.1 or (WP_012654825.1 and WP_015917244.1)

10. Murein crosslinking transpeptidase 1A:(A2pm->D-ala) (periplasm)
   Three linked disacharide pentapeptide murein units (uncrosslinked, middle of chain) => 2 D-Alanine + Three disacharide linked murein units (pentapeptide crosslinked tetrapeptide (A2pm->D-ala) tetrapeptide corsslinked tetrapeptide (A2pm->D-ala)) (middle of chain)  (periplasm)

11. Murein D,D-carboxypeptidase (murein5px4px4p) (periplasm), EC 3.4.16.4
   H2O + Three disacharide linked murein units (pentapeptide crosslinked tetrapeptide (A2pm->D-ala) tetrapeptide corsslinked tetrapeptide (A2pm->D-ala)) (middle of chain) => D-Alanine + Three disacharide linked murein units (tetrapeptide crosslinked tetrapeptide (A2pm->D-ala) & tetrapeptide corsslinked tetrapeptide (A2pm->D-ala)) (middle of chain)  (periplasm)
   Genes: WP_015915154.1 or WP_015915958.1

Subsystem: Murein Biosynthesis